LPS core biosynthesis in Sulfitobacter undariae

Class: Bacterial outer membrane biogenesis. Proteins placed by automatic annotation (unreviewed entries).

Member: lipid IVA 3-deoxy-D-manno-octulosonic acid transferase (EC 2.4.99.12). Genes: GGR95_001328 (A0A7W6E2R8), GGR95_001965 (A0A7W6E980)
  lipid IVA (E. coli) + CMP-3-deoxy-beta-D-manno-octulosonate = alpha-Kdo-(2->6)-lipid IVA (E. coli) + CMP + H(+) [RHEA:28066]
